Entner-Doudoroff pathway in Stomatobaculum F0698

Genome GCF_030644385.1 (Clostridia); 1 of 1 orthologous groups present.

- Eda, 2-keto-3-deoxy-6-phosphogluconate aldolase (COG0800; EC 4.1.2.14): QU660_RS01610 (WP_304946602.1, 320 aa)
